Fe-Mo cofactor biosynthesis in Chlorobaculum tepidum TLS

Class: Cofactor biosynthesis. Proteins placed by automatic annotation (unreviewed entries).

Other members. Genes: nifE (CT1538, Q8KC87)
